Coenzyme metabolism > tetrapyrrol biosynthesis > heme biosynthesis and modification > ferrochelatase
Marchantia polymorpha, MapMan bin assignment (PLAZA 5.0)

Identifier: 7.12.5.1
Parent bin: Coenzyme metabolism > tetrapyrrol biosynthesis > heme biosynthesis and modification

Genes assigned to this bin (1):
- Mapoly0046s0095
